Organism: Utricularia gibba
Source: PlantRegMap (part 2 of 2)
Method: promoter scan with the factor's binding motif, no further support

Genes with the motif in their promoter, continued:
Scf00164.g11211, Scf00164.g11213, Scf00164.g11216, Scf00165.g11226, Scf00166.g11258, Scf00166.g11260, Scf00167.g11280, Scf00167.g11310, Scf00168.g11318, Scf00168.g11346, Scf00169.g11367, Scf00169.g11371, Scf00169.g11373, Scf00170.g11414, Scf00170.g11428, Scf00171.g11438, Scf00172.g11458, Scf00173.g11481, Scf00173.g11504, Scf00175.g11541, Scf00175.g11542, Scf00175.g11543, Scf00175.g11550, Scf00175.g11554, Scf00175.g11555,
Scf00177.g11565, Scf00177.g11574, Scf00177.g11596, Scf00179.g11666, Scf00180.g11678, Scf00180.g11679, Scf00180.g11693, Scf00181.g11712, Scf00181.g11719, Scf00181.g11720, Scf00182.g11734, Scf00182.g11735, Scf00182.g11738, Scf00183.g11751, Scf00184.g11769, Scf00184.g11791, Scf00184.g11797, Scf00184.g11798, Scf00185.g11802, Scf00185.g11821, Scf00186.g11837, Scf00187.g11874, Scf00187.g11875, Scf00187.g11897, Scf00187.g11913,
Scf00188.g11916, Scf00189.g11953, Scf00190.g11963, Scf00190.g11964, Scf00190.g11987, Scf00190.g11994, Scf00190.g11996, Scf00191.g12008, Scf00191.g12024, Scf00191.g12026, Scf00191.g12030, Scf00191.g12031, Scf00191.g12037, Scf00192.g12051, Scf00192.g12054, Scf00193.g12076, Scf00193.g12081, Scf00193.g12094, Scf00193.g12101, Scf00193.g12103, Scf00194.g12113, Scf00194.g12135, Scf00195.g12170, Scf00196.g12172, Scf00196.g12173,
Scf00196.g12175, Scf00196.g12200, Scf00196.g12207, Scf00196.g12212, Scf00196.g12213, Scf00196.g12214, Scf00197.g12225, Scf00198.g12259, Scf00198.g12267, Scf00198.g12270, Scf00198.g12271, Scf00199.g12295, Scf00199.g12299, Scf00200.g12334, Scf00200.g12345, Scf00201.g12361, Scf00201.g12378, Scf00202.g12390, Scf00203.g12423, Scf00203.g12424, Scf00203.g12442, Scf00204.g12461, Scf00204.g12466, Scf00204.g12473, Scf00204.g12487,
Scf00205.g12506, Scf00205.g12507, Scf00206.g12541, Scf00206.g12542, Scf00206.g12543, Scf00206.g12558, Scf00207.g12561, Scf00207.g12562, Scf00207.g12579, Scf00207.g12585, Scf00207.g12586, Scf00207.g12591, Scf00208.g12598, Scf00208.g12614, Scf00208.g12616, Scf00208.g12620, Scf00209.g12621, Scf00209.g12630, Scf00209.g12632, Scf00209.g12636, Scf00209.g12645, Scf00210.g12651, Scf00210.g12669, Scf00210.g12670, Scf00210.g12672,
Scf00211.g12709, Scf00211.g12710, Scf00212.g12717, Scf00212.g12733, Scf00212.g12735, Scf00213.g12751, Scf00213.g12755, Scf00213.g12756, Scf00213.g12761, Scf00214.g12788, Scf00214.g12792, Scf00214.g12793, Scf00214.g12816, Scf00214.g12817, Scf00215.g12821, Scf00215.g12822, Scf00215.g12827, Scf00216.g12879, Scf00217.g12893, Scf00217.g12894, Scf00218.g12924, Scf00218.g12930, Scf00218.g12932, Scf00218.g12933, Scf00218.g12944,
Scf00220.g12989, Scf00221.g13000, Scf00222.g13034, Scf00222.g13046, Scf00222.g13057, Scf00223.g13059, Scf00223.g13060, Scf00224.g13095, Scf00225.g13106, Scf00225.g13126, Scf00225.g13133, Scf00226.g13140, Scf00226.g13142, Scf00226.g13145, Scf00226.g13150, Scf00226.g13160, Scf00227.g13164, Scf00227.g13165, Scf00227.g13175, Scf00227.g13185, Scf00228.g13194, Scf00228.g13197, Scf00228.g13205, Scf00228.g13208, Scf00229.g13255,
Scf00230.g13263, Scf00230.g13264, Scf00230.g13285, Scf00230.g13286, Scf00230.g13292, Scf00231.g13307, Scf00231.g13311, Scf00231.g13320, Scf00232.g13348, Scf00233.g13374, Scf00233.g13378, Scf00234.g13399, Scf00234.g13402, Scf00235.g13416, Scf00235.g13421, Scf00236.g13444, Scf00236.g13445, Scf00236.g13448, Scf00236.g13451, Scf00236.g13459, Scf00237.g13491, Scf00239.g13523, Scf00239.g13530, Scf00239.g13536, Scf00241.g13562,
Scf00243.g13608, Scf00243.g13613, Scf00244.g13625, Scf00244.g13630, Scf00244.g13632, Scf00244.g13636, Scf00246.g13682, Scf00246.g13697, Scf00246.g13699, Scf00248.g13735, Scf00248.g13736, Scf00249.g13759, Scf00249.g13761, Scf00250.g13769, Scf00250.g13783, Scf00250.g13788, Scf00253.g13846, Scf00253.g13862, Scf00255.g13906, Scf00260.g14037, Scf00262.g14065, Scf00262.g14066, Scf00262.g14074, Scf00262.g14075, Scf00262.g14084,
Scf00262.g14092, Scf00263.g14098, Scf00264.g14118, Scf00264.g14119, Scf00264.g14120, Scf00264.g14128, Scf00265.g14142, Scf00265.g14149, Scf00265.g14152, Scf00265.g14155, Scf00266.g14169, Scf00266.g14176, Scf00266.g14177, Scf00266.g14185, Scf00267.g14196, Scf00267.g14217, Scf00268.g14221, Scf00268.g14224, Scf00268.g14226, Scf00268.g14232, Scf00269.g14260, Scf00270.g14263, Scf00271.g14298, Scf00271.g14299, Scf00272.g14338,
Scf00272.g14339, Scf00274.g14370, Scf00275.g14387, Scf00275.g14396, Scf00276.g14412, Scf00277.g14466, Scf00277.g14468, Scf00279.g14500, Scf00280.g14529, Scf00281.g14565, Scf00282.g14587, Scf00283.g14604, Scf00283.g14624, Scf00284.g14631, Scf00285.g14650, Scf00285.g14662, Scf00287.g14699, Scf00287.g14706, Scf00287.g14715, Scf00289.g14749, Scf00289.g14750, Scf00290.g14757, Scf00290.g14758, Scf00290.g14759, Scf00290.g14760,
Scf00290.g14781, Scf00291.g14792, Scf00293.g14817, Scf00293.g14823, Scf00293.g14828, Scf00294.g14866, Scf00294.g14867, Scf00295.g14883, Scf00295.g14897, Scf00297.g14934, Scf00297.g14964, Scf00299.g14981, Scf00299.g14983, Scf00300.g14988, Scf00300.g14989, Scf00300.g14990, Scf00300.g14997, Scf00300.g14998, Scf00300.g15007, Scf00301.g15026, Scf00301.g15027, Scf00301.g15041, Scf00303.g15059, Scf00303.g15063, Scf00303.g15079,
Scf00305.g15127, Scf00306.g15128, Scf00306.g15147, Scf00306.g15153, Scf00308.g15189, Scf00309.g15211, Scf00313.g15246, Scf00313.g15248, Scf00313.g15249, Scf00313.g15252, Scf00313.g15256, Scf00313.g15259, Scf00313.g15260, Scf00315.g15314, Scf00315.g15322, Scf00316.g15337, Scf00317.g15347, Scf00317.g15352, Scf00318.g15360, Scf00319.g15389, Scf00321.g15415, Scf00321.g15438, Scf00321.g15439, Scf00323.g15454, Scf00325.g15506,
Scf00326.g15541, Scf00327.g15552, Scf00327.g15560, Scf00329.g15585, Scf00329.g15596, Scf00329.g15597, Scf00330.g15610, Scf00331.g15634, Scf00331.g15644, Scf00332.g15656, Scf00333.g15678, Scf00333.g15679, Scf00334.g15688, Scf00335.g15722, Scf00336.g15727, Scf00336.g15739, Scf00336.g15750, Scf00337.g15753, Scf00337.g15754, Scf00337.g15755, Scf00337.g15763, Scf00340.g15807, Scf00340.g15819, Scf00340.g15828, Scf00341.g15850,
Scf00341.g15859, Scf00342.g15873, Scf00343.g15875, Scf00343.g15880, Scf00343.g15892, Scf00343.g15898, Scf00344.g15903, Scf00345.g15922, Scf00346.g15936, Scf00346.g15946, Scf00346.g15947, Scf00348.g15988, Scf00349.g16002, Scf00349.g16004, Scf00349.g16012, Scf00350.g16030, Scf00351.g16054, Scf00351.g16072, Scf00353.g16098, Scf00353.g16113, Scf00354.g16119, Scf00355.g16145, Scf00355.g16147, Scf00355.g16148, Scf00356.g16167,
Scf00357.g16189, Scf00358.g16196, Scf00358.g16207, Scf00358.g16214, Scf00360.g16238, Scf00360.g16239, Scf00360.g16251, Scf00360.g16253, Scf00362.g16295, Scf00363.g16302, Scf00363.g16304, Scf00364.g16324, Scf00364.g16330, Scf00365.g16343, Scf00367.g16359, Scf00367.g16360, Scf00368.g16388, Scf00368.g16389, Scf00368.g16395, Scf00368.g16403, Scf00368.g16411, Scf00371.g16436, Scf00371.g16437, Scf00371.g16451, Scf00371.g16455,
Scf00372.g16459, Scf00372.g16470, Scf00373.g16481, Scf00373.g16487, Scf00373.g16497, Scf00374.g16503, Scf00374.g16509, Scf00375.g16524, Scf00376.g16535, Scf00376.g16546, Scf00378.g16597, Scf00380.g16621, Scf00382.g16663, Scf00382.g16677, Scf00382.g16684, Scf00382.g16685, Scf00383.g16695, Scf00384.g16710, Scf00386.g16736, Scf00387.g16748, Scf00387.g16754, Scf00387.g16757, Scf00387.g16760, Scf00387.g16764, Scf00387.g16765,
Scf00387.g16767, Scf00388.g16780, Scf00389.g16785, Scf00389.g16796, Scf00389.g16798, Scf00390.g16824, Scf00390.g16825, Scf00392.g16836, Scf00392.g16843, Scf00392.g16844, Scf00392.g16845, Scf00392.g16851, Scf00393.g16864, Scf00393.g16868, Scf00394.g16883, Scf00394.g16884, Scf00394.g16893, Scf00395.g16919, Scf00397.g16944, Scf00399.g16982, Scf00399.g16983, Scf00399.g16988, Scf00399.g16990, Scf00399.g16994, Scf00400.g17017,
Scf00401.g17028, Scf00406.g17111, Scf00406.g17116, Scf00406.g17118, Scf00406.g17120, Scf00406.g17121, Scf00406.g17125, Scf00407.g17144, Scf00408.g17152, Scf00410.g17191, Scf00410.g17192, Scf00411.g17218, Scf00412.g17227, Scf00414.g17251, Scf00414.g17252, Scf00415.g17268, Scf00416.g17288, Scf00416.g17289, Scf00416.g17297, Scf00416.g17300, Scf00417.g17329, Scf00419.g17360, Scf00419.g17361, Scf00422.g17399, Scf00422.g17401,
Scf00422.g17405, Scf00425.g17437, Scf00425.g17441, Scf00428.g17486, Scf00428.g17494, Scf00429.g17516, Scf00432.g17562, Scf00432.g17567, Scf00432.g17568, Scf00432.g17581, Scf00435.g17637, Scf00437.g17657, Scf00437.g17663, Scf00437.g17664, Scf00438.g17673, Scf00439.g17697, Scf00439.g17698, Scf00440.g17718, Scf00440.g17719, Scf00441.g17728, Scf00441.g17731, Scf00441.g17738, Scf00442.g17755, Scf00443.g17759, Scf00444.g17799,
Scf00445.g17810, Scf00446.g17821, Scf00448.g17848, Scf00448.g17862, Scf00449.g17867, Scf00449.g17869, Scf00449.g17874, Scf00449.g17876, Scf00452.g17906, Scf00452.g17908, Scf00452.g17921, Scf00453.g17933, Scf00453.g17944, Scf00454.g17951, Scf00454.g17952, Scf00455.g17963, Scf00455.g17978, Scf00456.g17999, Scf00456.g18000, Scf00457.g18005, Scf00458.g18025, Scf00461.g18071, Scf00464.g18099, Scf00464.g18112, Scf00465.g18114,
Scf00466.g18131, Scf00466.g18133, Scf00466.g18149, Scf00467.g18159, Scf00468.g18174, Scf00468.g18175, Scf00468.g18180, Scf00469.g18194, Scf00472.g18227, Scf00472.g18235, Scf00473.g18243, Scf00475.g18279, Scf00475.g18281, Scf00480.g18332, Scf00481.g18356, Scf00481.g18357, Scf00481.g18360, Scf00481.g18367, Scf00483.g18395, Scf00486.g18465, Scf00487.g18475, Scf00487.g18485, Scf00487.g18492, Scf00489.g18529, Scf00489.g18531,
Scf00489.g18537, Scf00490.g18538, Scf00493.g18567, Scf00493.g18570, Scf00493.g18582, Scf00494.g18596, Scf00495.g18604, Scf00495.g18609, Scf00496.g18629, Scf00498.g18649, Scf00499.g18665, Scf00500.g18677, Scf00500.g18678, Scf00505.g18750, Scf00506.g18754, Scf00506.g18763, Scf00508.g18780, Scf00508.g18783, Scf00509.g18798, Scf00512.g18844, Scf00513.g18868, Scf00515.g18902, Scf00517.g18926, Scf00518.g18933, Scf00518.g18935,
Scf00518.g18938, Scf00520.g18958, Scf00520.g18962, Scf00520.g18968, Scf00520.g18974, Scf00520.g18977, Scf00520.g18978, Scf00523.g19002, Scf00527.g19035, Scf00528.g19042, Scf00529.g19056, Scf00529.g19059, Scf00530.g19064, Scf00530.g19066, Scf00530.g19067, Scf00530.g19076, Scf00531.g19084, Scf00532.g19101, Scf00532.g19102, Scf00532.g19105, Scf00532.g19106, Scf00533.g19110, Scf00533.g19117, Scf00539.g19189, Scf00539.g19191,
Scf00540.g19201, Scf00540.g19202, Scf00540.g19206, Scf00540.g19217, Scf00540.g19220, Scf00541.g19228, Scf00541.g19229, Scf00541.g19230, Scf00541.g19232, Scf00541.g19241, Scf00541.g19242, Scf00543.g19258, Scf00544.g19278, Scf00544.g19279, Scf00547.g19311, Scf00548.g19319, Scf00548.g19327, Scf00549.g19330, Scf00549.g19332, Scf00552.g19360, Scf00552.g19369, Scf00553.g19382, Scf00555.g19396, Scf00555.g19402, Scf00556.g19416,
Scf00558.g19432, Scf00558.g19433, Scf00561.g19463, Scf00562.g19473, Scf00563.g19487, Scf00563.g19493, Scf00563.g19494, Scf00563.g19495, Scf00564.g19510, Scf00564.g19512, Scf00564.g19515, Scf00566.g19530, Scf00567.g19543, Scf00567.g19544, Scf00567.g19547, Scf00568.g19554, Scf00568.g19560, Scf00569.g19574, Scf00570.g19582, Scf00570.g19583, Scf00570.g19586, Scf00570.g19589, Scf00570.g19600, Scf00570.g19601, Scf00571.g19612,
Scf00574.g19641, Scf00574.g19649, Scf00575.g19665, Scf00580.g19726, Scf00581.g19729, Scf00581.g19735, Scf00582.g19744, Scf00583.g19757, Scf00584.g19768, Scf00585.g19776, Scf00588.g19815, Scf00588.g19819, Scf00588.g19820, Scf00589.g19828, Scf00591.g19844, Scf00592.g19859, Scf00595.g19885, Scf00596.g19894, Scf00599.g19929, Scf00601.g19958, Scf00601.g19961, Scf00603.g19987, Scf00603.g19991, Scf00605.g20005, Scf00608.g20033,
Scf00608.g20034, Scf00608.g20037, Scf00608.g20044, Scf00609.g20050, Scf00609.g20054, Scf00609.g20055, Scf00614.g20102, Scf00617.g20121, Scf00617.g20122, Scf00618.g20128, Scf00619.g20133, Scf00619.g20134, Scf00620.g20151, Scf00623.g20167, Scf00623.g20176, Scf00624.g20187, Scf00625.g20192, Scf00629.g20242, Scf00629.g20245, Scf00630.g20255, Scf00632.g20270, Scf00632.g20277, Scf00633.g20283, Scf00633.g20284, Scf00637.g20322,
Scf00637.g20323, Scf00638.g20330, Scf00641.g20360, Scf00641.g20365, Scf00643.g20392, Scf00647.g20422, Scf00647.g20423, Scf00647.g20428, Scf00647.g20429, Scf00648.g20437, Scf00648.g20442, Scf00651.g20473, Scf00651.g20474, Scf00660.g20559, Scf00660.g20561, Scf00661.g20570, Scf00661.g20576, Scf00661.g20577, Scf00662.g20590, Scf00663.g20601, Scf00663.g20606, Scf00665.g20619, Scf00665.g20623, Scf00668.g20651, Scf00668.g20652,
Scf00669.g20659, Scf00669.g20666, Scf00672.g20693, Scf00674.g20706, Scf00674.g20709, Scf00674.g20710, Scf00682.g20769, Scf00684.g20779, Scf00688.g20816, Scf00690.g20846, Scf00693.g20861, Scf00693.g20866, Scf00696.g20900, Scf00696.g20905, Scf00698.g20917, Scf00699.g20934, Scf00701.g20950, Scf00703.g20974, Scf00706.g21001, Scf00706.g21007, Scf00707.g21013, Scf00708.g21018, Scf00710.g21032, Scf00714.g21065, Scf00715.g21069,
Scf00716.g21092, Scf00717.g21099, Scf00721.g21130, Scf00723.g21158, Scf00723.g21160, Scf00724.g21164, Scf00725.g21173, Scf00729.g21220, Scf00731.g21237, Scf00731.g21244, Scf00735.g21272, Scf00735.g21276, Scf00735.g21277, Scf00735.g21280, Scf00742.g21335, Scf00745.g21364, Scf00745.g21366, Scf00747.g21387, Scf00747.g21388, Scf00749.g21399, Scf00754.g21445, Scf00755.g21456, Scf00755.g21457, Scf00755.g21460, Scf00756.g21463,
Scf00758.g21486, Scf00758.g21487, Scf00759.g21497, Scf00761.g21513, Scf00761.g21514, Scf00762.g21521, Scf00764.g21540, Scf00764.g21541, Scf00767.g21570, Scf00769.g21590, Scf00772.g21618, Scf00772.g21619, Scf00772.g21620, Scf00772.g21621, Scf00772.g21626, Scf00775.g21640, Scf00775.g21645, Scf00777.g21667, Scf00779.g21678, Scf00780.g21682, Scf00781.g21698, Scf00781.g21699, Scf00789.g21776, Scf00789.g21778, Scf00789.g21780,
Scf00789.g21781, Scf00790.g21788, Scf00791.g21789, Scf00793.g21807, Scf00795.g21826, Scf00795.g21829, Scf00798.g21843, Scf00800.g21865, Scf00800.g21871, Scf00802.g21892, Scf00804.g21902, Scf00805.g21913, Scf00810.g21947, Scf00812.g21953, Scf00812.g21955, Scf00812.g21957, Scf00814.g21978, Scf00816.g21987, Scf00818.g22011, Scf00823.g22029, Scf00823.g22030, Scf00823.g22031, Scf00825.g22047, Scf00826.g22056, Scf00826.g22057,
Scf00828.g22070, Scf00828.g22073, Scf00838.g22133, Scf00840.g22155, Scf00843.g22183, Scf00844.g22188, Scf00844.g22195, Scf00845.g22208, Scf00850.g22245, Scf00850.g22251, Scf00853.g22272, Scf00853.g22273, Scf00855.g22287, Scf00858.g22295, Scf00865.g22349, Scf00873.g22405, Scf00874.g22408, Scf00876.g22421, Scf00876.g22423, Scf00880.g22451, Scf00888.g22506, Scf00888.g22507, Scf00891.g22526, Scf00891.g22527, Scf00893.g22547,
Scf00896.g22567, Scf00897.g22575, Scf00897.g22581, Scf00899.g22586, Scf00902.g22612, Scf00906.g22627, Scf00906.g22628, Scf00907.g22639, Scf00909.g22651, Scf00910.g22659, Scf00911.g22668, Scf00912.g22671, Scf00913.g22677, Scf00913.g22678, Scf00915.g22701, Scf00922.g22741, Scf00923.g22747, Scf00923.g22749, Scf00924.g22757, Scf00926.g22764, Scf00926.g22765, Scf00934.g22801, Scf00936.g22818, Scf00943.g22859, Scf00947.g22880,
Scf00947.g22885, Scf00948.g22888, Scf00950.g22901, Scf00951.g22906, Scf00953.g22924, Scf00953.g22925, Scf00955.g22939, Scf00960.g22981, Scf00962.g22993, Scf00967.g23016, Scf00967.g23018, Scf00979.g23082, Scf00979.g23088, Scf00984.g23116, Scf00985.g23119, Scf00985.g23121, Scf00986.g23125, Scf00987.g23139, Scf01001.g23194, Scf01013.g23254, Scf01013.g23256, Scf01014.g23260, Scf01014.g23261, Scf01014.g23262, Scf01016.g23270,
Scf01018.g23280, Scf01019.g23290, Scf01024.g23318, Scf01027.g23342, Scf01027.g23346, Scf01034.g23380, Scf01034.g23382, Scf01034.g23383, Scf01039.g23405, Scf01040.g23415, Scf01047.g23444, Scf01048.g23448, Scf01059.g23503, Scf01060.g23513, Scf01063.g23539, Scf01063.g23540, Scf01063.g23541, Scf01066.g23559, Scf01067.g23560, Scf01067.g23561, Scf01077.g23609, Scf01082.g23623, Scf01082.g23624, Scf01082.g23625, Scf01083.g23630,
Scf01083.g23633, Scf01085.g23647, Scf01088.g23662, Scf01088.g23666, Scf01089.g23670, Scf01097.g23702, Scf01099.g23713, Scf01100.g23720, Scf01112.g23767, Scf01117.g23791, Scf01120.g23809, Scf01127.g23836, Scf01127.g23838, Scf01131.g23858, Scf01134.g23864, Scf01136.g23882, Scf01137.g23884, Scf01140.g23903, Scf01148.g23935, Scf01150.g23950, Scf01150.g23952, Scf01154.g23973, Scf01165.g24013, Scf01166.g24019, Scf01170.g24030,
Scf01174.g24047, Scf01178.g24059, Scf01178.g24060, Scf01183.g24075, Scf01194.g24115, Scf01210.g24175, Scf01210.g24179, Scf01210.g24180, Scf01212.g24187, Scf01214.g24192, Scf01222.g24221, Scf01223.g24224, Scf01227.g24233, Scf01231.g24243, Scf01232.g24248, Scf01237.g24264, Scf01249.g24297, Scf01256.g24317, Scf01256.g24320, Scf01258.g24323, Scf01262.g24343, Scf01271.g24363, Scf01279.g24391, Scf01296.g24429, Scf01308.g24469,
Scf01310.g24474, Scf01310.g24476, Scf01312.g24478, Scf01319.g24499, Scf01322.g24508, Scf01327.g24524, Scf01330.g24537, Scf01333.g24545, Scf01347.g24579, Scf01347.g24580, Scf01349.g24589, Scf01349.g24590, Scf01352.g24594, Scf01352.g24595, Scf01356.g24606, Scf01360.g24613, Scf01362.g24619, Scf01365.g24629, Scf01365.g24633, Scf01388.g24676, Scf01395.g24696, Scf01396.g24703, Scf01401.g24721, Scf01403.g24728, Scf01406.g24736,
Scf01409.g24740, Scf01409.g24741, Scf01415.g24758, Scf01422.g24778, Scf01437.g24814, Scf01438.g24815, Scf01445.g24835, Scf01445.g24836, Scf01452.g24845, Scf01458.g24851, Scf01458.g24852, Scf01463.g24871, Scf01463.g24872, Scf01465.g24879, Scf01475.g24894, Scf01486.g24914, Scf01490.g24919, Scf01490.g24920, Scf01493.g24928, Scf01493.g24930, Scf01498.g24941, Scf01500.g24944, Scf01504.g24952, Scf01504.g24953, Scf01507.g24960,
Scf01508.g24965, Scf01513.g24976, Scf01515.g24980, Scf01515.g24982, Scf01519.g24988, Scf01519.g24989, Scf01532.g25010, Scf01553.g25054, Scf01568.g25071, Scf01568.g25072, Scf01582.g25088, Scf01591.g25099, Scf01593.g25100, Scf01596.g25103, Scf01596.g25104, Scf01596.g25106, Scf01596.g25107, Scf01606.g25119, Scf01624.g25147, Scf01633.g25159, Scf01647.g25175, Scf01647.g25176, Scf01658.g25189, Scf01660.g25192, Scf01661.g25194,
Scf01661.g25196, Scf01665.g25204, Scf01667.g25207, Scf01675.g25220, Scf01700.g25247, Scf01707.g25262, Scf01720.g25273, Scf01722.g25277, Scf01733.g25289, Scf01745.g25302, Scf01758.g25312, Scf01779.g25342, Scf01783.g25344, Scf01808.g25369, Scf01808.g25370, Scf01816.g25383, Scf01824.g25400, Scf01855.g25423, Scf01870.g25437, Scf01873.g25441, Scf01883.g25449, Scf01894.g25462, Scf01915.g25481, Scf01921.g25485, Scf01934.g25500,
Scf01936.g25501, Scf01940.g25504, Scf01948.g25517, Scf01948.g25518, Scf01954.g25524, Scf01973.g25536, Scf01973.g25537, Scf01976.g25538, Scf02014.g25567, Scf02022.g25575, Scf02024.g25577, Scf02032.g25579, Scf02034.g25584, Scf02065.g25610, Scf02089.g25633, Scf02098.g25639, Scf02126.g25667, Scf02215.g25715, Scf02215.g25716, Scf02218.g25717, Scf02223.g25723, Scf02247.g25737, Scf02278.g25752, Scf02292.g25765, Scf02303.g25772,
Scf02322.g25783, Scf02345.g25793, Scf02383.g25820, Scf02396.g25831, Scf02405.g25837, Scf02435.g25846, Scf02496.g25887, Scf02530.g25903, Scf02531.g25904, Scf02588.g25927, Scf02603.g25930, Scf02615.g25942, Scf02648.g25958, Scf02714.g25986, Scf02760.g26000, Scf02781.g26007, Scf02838.g26026, Scf02863.g26042, Scf02863.g26044, Scf02867.g26046, Scf02867.g26047, Scf02939.g26072, Scf03047.g26108, Scf03095.g26120, Scf03103.g26125,
Scf03137.g26137, Scf03173.g26143, Scf03173.g26144, Scf03206.g26159, Scf03336.g26195, Scf03357.g26203, Scf03487.g26232, Scf03677.g26269, Scf03747.g26285, Scf03780.g26292, Scf03789.g26294, Scf03866.g26314, Scf03892.g26317, Scf03914.g26320, Scf03917.g26323, Scf03917.g26325, Scf03921.g26326, Scf04111.g26368, Scf04111.g26370, Scf04111.g26371, Scf04155.g26382, Scf04192.g26392, Scf04282.g26420, Scf04344.g26433, Scf04388.g26453,
Scf04397.g26455, Scf04503.g26476, Scf04533.g26486, Scf04696.g26537

Regulon: Scf00191.g12035 targets
